Growth hormone synthesis, secretion and action - Microcebus murinus (gray mouse lemur)
KEGG pathway mmur04935
Organism: Microcebus murinus (gray mouse lemur) (Eukaryotes > Animals > Mammals > Primates)
Genes are placed on KEGG's reference pathway by orthology. The organism may not use every step.
Class: Organismal Systems > Endocrine system

Interactions and regulation (reference wiring, genes placed by orthology):
  Key: -> activation, -| inhibition, => induced expression, =| repressed expression, --- binding, -+- dissociation, ..> indirect effect, -/- lost interaction, ... state change.
  GHRH -> GHRHR
  GHRHR -> GNAS/105874520 [GNAS]
  GNAS/105874520 [GNAS] -> ADCY1 group (ADCY1, ADCY2, ADCY3, ADCY4, ADCY5, ADCY6, ADCY7, ADCY8, ADCY9, ADCY10, 105869145 [ADCY10])
  ADCY1 group -> 3',5'-Cyclic AMP
  3',5'-Cyclic AMP -> PRKACB/PRKACA
  PRKACB/PRKACA -> CREB1 group (CREB1, ATF2, ATF4, CREB3L2, CREB3L3, CREB3, CREB3L1, CREB3L4, CREB5, ATF6B) (phosphorylation)
  PRKACB/PRKACA -> CACNA1S group (CACNA1S, CACNA1C, CACNA1D, CACNA1F) (indirect effect)
  CREB1 group => POU1F1; FOS
  FOS => 105861608 [GH]
  POU1F1 => 105861608 [GH]
  SST -> SSTR1 group (SSTR1, SSTR2, SSTR3, SSTR5)
  SSTR1 group -> GNAI3/GNAI2/GNAI1
  GNAI3/GNAI2/GNAI1 -| ADCY1 group
  GHRL -> GHSR
  GHSR -> GNAQ/GNA11
  GHSR --- MRAP2
  GNAQ/GNA11 -> PLCB1 group (PLCB1, PLCB2, PLCB3, PLCB4)
  PLCB1 group -> Diacylglycerol; D-myo-Inositol 1,4,5-trisphosphate
  Diacylglycerol -> PRKCA/PRKCB/PRKCG
  D-myo-Inositol 1,4,5-trisphosphate -> ITPR1/ITPR2/ITPR3
  Calcium cation -> PRKCA/PRKCB/PRKCG
  PRKCA/PRKCB/PRKCG -> CACNA1S group
  105861608 [GH] -> GHR
  GHR -> JAK2
  JAK2 -> PLCG1/PLCG2; SHC1 group (SHC1, SHC2, SHC3, SHC4); STAT1 group (STAT1, STAT3, STAT5B, 105859421 [STAT5A]); IRS1 group (IRS1, IRS2, IRS4, 105868385 [IRS3]); PTK2
  PLCG1/PLCG2 -> Diacylglycerol; D-myo-Inositol 1,4,5-trisphosphate
  SHC1 group -> GRB2
  GRB2 -> SOS2/SOS1
  SOS2/SOS1 -> HRAS/KRAS/NRAS
  HRAS/KRAS/NRAS -> RAF1
  RAF1 -> MAP2K1/MAP2K2 (phosphorylation)
  MAP2K1/MAP2K2 -> MAPK6/MAPK3/MAPK1 (phosphorylation)
  MAPK6/MAPK3/MAPK1 => IGF1; JUNB; SOCS1 group (SOCS1, SOCS2, SOCS3, 105867161 [SOCS2], 105868494 [SOCS2], 105868495 [SOCS2], 109730136 [SOCS2]); IGFALS; FOS; IGFBP3
  IRS1 group -> PIK3R2 group (PIK3R2, PIK3R3, PIK3R1, PIK3CA, PIK3CB, PIK3CD)
  PIK3R2 group -> AKT1/AKT3/AKT2
  AKT1/AKT3/AKT2 -| GSK3B
  AKT1/AKT3/AKT2 -> MTOR (indirect effect)
  MTOR => IGF1; JUNB; SOCS1 group; IGFALS; FOS; IGFBP3
  GSK3B =| IGF1; JUNB; SOCS1 group; IGFALS; FOS; IGFBP3
  STAT1 group => IGF1; JUNB; SOCS1 group; IGFALS; FOS; IGFBP3
  PTK2 -> BCAR1; CRK/CRKL
  CRK/CRKL -> MAP3K1
  MAP3K1 -> MAP2K3/MAP2K4/MAP2K6 (phosphorylation)
  MAP2K3/MAP2K4/MAP2K6 -> MAPK8/MAPK10/MAPK9; MAPK13 group (MAPK13, MAPK14, MAPK11, MAPK12) (phosphorylation)
  BCAR1 -> MAP3K1

Genes:
  PIK3CA (105855821): phosphatidylinositol 4,5-bisphosphate 3-kinase catalytic subunit alpha isoform isoform X1 [K00922; EC 2.7.1.153]
  PIK3CB (105862660): phosphatidylinositol 4,5-bisphosphate 3-kinase catalytic subunit beta isoform isoform X1 [K00922; EC 2.7.1.153]
  PIK3CD (105886063): phosphatidylinositol 4,5-bisphosphate 3-kinase catalytic subunit delta isoform isoform X1 [K00922; EC 2.7.1.153]
  PLCG1 (105865830): 1-phosphatidylinositol 4,5-bisphosphate phosphodiesterase gamma-1 isoform X1 [K01116; EC 3.1.4.11]
  PIK3R2 (105855026): phosphatidylinositol 3-kinase regulatory subunit beta [K02649]
  PIK3R3 (105877483): phosphatidylinositol 3-kinase regulatory subunit gamma isoform X1 [K02649]
  PIK3R1 (105881219): phosphatidylinositol 3-kinase regulatory subunit alpha isoform X1 [K02649]
  PRKCA (105861618): protein kinase C alpha type isoform X1 [K02677; EC 2.7.11.13]
  HRAS (105874032): GTPase HRas [K02833]
  GSK3B (105879917): glycogen synthase kinase-3 beta isoform X1 [K03083; EC 2.7.11.26]
  SOS2 (105867678): son of sevenless homolog 2 [K03099]
  SOS1 (105884529): son of sevenless homolog 1 [K03099]
  SSTR1 (105872776): somatostatin receptor type 1 isoform X1 [K04217]
  SSTR2 (105866672): somatostatin receptor type 2 [K04218]
  SSTR3 (105883742): somatostatin receptor type 3 [K04219]
  SSTR5 (105859636): somatostatin receptor type 5 [K04221]
  GHSR (105855414): growth hormone secretagogue receptor type 1 [K04284]
  PRKACB (105861780): cAMP-dependent protein kinase catalytic subunit beta isoform X2 [K04345; EC 2.7.11.11]
  PRKACA (105867963): cAMP-dependent protein kinase catalytic subunit alpha isoform X1 [K04345; EC 2.7.11.11]
  GRB2 (105878936): growth factor receptor-bound protein 2 [K04364]
  RAF1 (105882676): RAF proto-oncogene serine/threonine-protein kinase isoform X1 [K04366; EC 2.7.11.1]
  MAP2K1 (105868083): dual specificity mitogen-activated protein kinase kinase 1 [K04368; EC 2.7.12.2]
  MAP2K2 (105873938): dual specificity mitogen-activated protein kinase kinase 2 [K04369; EC 2.7.12.2]
  MAPK6 (105870697): mitogen-activated protein kinase 1/3 [K04371; EC 2.7.11.24]
  MAPK3 (105871124): mitogen-activated protein kinase 3 [K04371; EC 2.7.11.24]
  MAPK1 (105877796): mitogen-activated protein kinase 1 [K04371; EC 2.7.11.24]
  ATF4 (105858535): cyclic AMP-dependent transcription factor ATF-4 [K04374]
  FOS (105858849): proto-oncogene c-Fos [K04379]
  MAP3K1 (105877272): LOW QUALITY PROTEIN: mitogen-activated protein kinase kinase kinase 1 [K04416; EC 2.7.11.25]
  MAP2K4 (105878202): dual specificity mitogen-activated protein kinase kinase 4 isoform X1 [K04430; EC 2.7.12.2]
  MAP2K3 (105856318): dual specificity mitogen-activated protein kinase kinase 3 [K04432; EC 2.7.12.2]
  MAP2K6 (105861678): dual specificity mitogen-activated protein kinase kinase 6 isoform X1 [K04433; EC 2.7.12.2]
  CRK (105857910): adapter molecule crk isoform X1 [K04438]
  CRKL (105877776): crk-like protein [K04438]
  MAPK8 (105860097): mitogen-activated protein kinase 8 isoform X1 [K04440; EC 2.7.11.24]
  MAPK10 (105864291): mitogen-activated protein kinase 8/9/10 (c-Jun N-terminal kinase) [K04440; EC 2.7.11.24]
  MAPK9 (105865754): mitogen-activated protein kinase 9 isoform X1 [K04440; EC 2.7.11.24]
  MAPK10 (105874790): mitogen-activated protein kinase 10 isoform X1 [K04440; EC 2.7.11.24]
  MAPK13 (105861389): mitogen-activated protein kinase 13 [K04441; EC 2.7.11.24]
  MAPK14 (105861390): mitogen-activated protein kinase 14 isoform X1 [K04441; EC 2.7.11.24]
  MAPK11 (105885016): mitogen-activated protein kinase 11 isoform X1 [K04441; EC 2.7.11.24]
  MAPK12 (105885017): mitogen-activated protein kinase 12 [K04441; EC 2.7.11.24]
  JAK2 (105856276): tyrosine-protein kinase JAK2 isoform X1 [K04447; EC 2.7.10.2]
  ATF2 (105865052): LOW QUALITY PROTEIN: cyclic AMP-dependent transcription factor ATF-2 [K04450]
  AKT1 (105861093): RAC-alpha serine/threonine-protein kinase isoform X1 [K04456; EC 2.7.11.1]
  AKT3 (105863738): RAC-gamma serine/threonine-protein kinase isoform X1 [K04456; EC 2.7.11.1]
  AKT2 (105876768): RAC-beta serine/threonine-protein kinase isoform X1 [K04456; EC 2.7.11.1]
  EP300 (105858560): histone acetyltransferase p300 [K04498; EC 2.3.1.48]
  CREBBP (105859673): CREB-binding protein isoform X1 [K04498; EC 2.3.1.48]
  GHRHR (105855102): growth hormone-releasing hormone receptor [K04584]
  GNAI3 (105864008): guanine nucleotide-binding protein G(k) subunit alpha [K04630]
  GNAI2 (105874990): guanine nucleotide-binding protein G(i) subunit alpha-2 [K04630]
  GNAI1 (105879338): guanine nucleotide-binding protein G(i) subunit alpha-1 [K04630]
  GNAS (105874518): guanine nucleotide-binding protein G(s) subunit alpha [K04632]
  105874520: guanine nucleotide-binding protein G(s) subunit alpha [K04632]
  GNAQ (105868697): guanine nucleotide-binding protein G(q) subunit alpha [K04634]
  GNA11 (105873966): guanine nucleotide-binding protein subunit alpha-11 [K04635]
  STAT3 (105859419): signal transducer and activator of transcription 3 isoform X1 [K04692]
  SOCS1 (105882429): suppressor of cytokine signaling 1 [K04694]
  105867161: suppressor of cytokine signaling 2-like [K04695]
  105868494: suppressor of cytokine signaling 2-like [K04695]
  105868495: suppressor of cytokine signaling 2-like [K04695]
  SOCS2 (105877066): suppressor of cytokine signaling 2 isoform X1 [K04695]
  109730136: uncharacterized protein LOC109730136 isoform X1 [K04695]
  SOCS3 (105866738): suppressor of cytokine signaling 3 [K04696]
  CACNA1C (105861596): voltage-dependent L-type calcium channel subunit alpha-1C isoform X1 [K04850]
  CACNA1D (105875072): voltage-dependent L-type calcium channel subunit alpha-1D isoform X1 [K04851]
  CACNA1F (105856433): voltage-dependent L-type calcium channel subunit alpha-1F isoform X1 [K04853]
  CACNA1S (105859992): LOW QUALITY PROTEIN: voltage-dependent L-type calcium channel subunit alpha-1S [K04857]
  ITPR1 (105869384): LOW QUALITY PROTEIN: inositol 1,4,5-trisphosphate receptor type 1 [K04958]
  ITPR2 (105857276): inositol 1,4,5-trisphosphate receptor type 2 isoform X1 [K04959]
  ITPR3 (105861402): inositol 1,4,5-trisphosphate receptor type 3 [K04960]
  GHR (105878381): growth hormone receptor [K05080]
  SST (105885051): somatostatin [K05237]
  GHRL (105869065): appetite-regulating hormone isoform X1 [K05254]
  GHRH (105865929): somatoliberin isoform X1 [K05260]
  105861608: somatotropin [K05438]
  IGF1 (105875567): insulin-like growth factor I isoform X1 [K05459]
  PTK2 (105855154): focal adhesion kinase 1 [K05725; EC 2.7.10.2]
  BCAR1 (105875451): breast cancer anti-estrogen resistance protein 1 isoform X1 [K05726]
  PLCB1 (105861219): 1-phosphatidylinositol 4,5-bisphosphate phosphodiesterase beta-1 [K05858; EC 3.1.4.11]
  PLCB2 (105872433): 1-phosphatidylinositol 4,5-bisphosphate phosphodiesterase beta-2 isoform X1 [K05858; EC 3.1.4.11]
  PLCB3 (105878468): 1-phosphatidylinositol 4,5-bisphosphate phosphodiesterase beta-3 [K05858; EC 3.1.4.11]
  PLCB4 (105880040): 1-phosphatidylinositol 4,5-bisphosphate phosphodiesterase beta-4 [K05858; EC 3.1.4.11]
  PLCG2 (105859475): 1-phosphatidylinositol 4,5-bisphosphate phosphodiesterase gamma-2 [K05859; EC 3.1.4.11]
  CREB1 (105864304): cyclic AMP-responsive element-binding protein 1 isoform X1 [K05870]
  SHC1 (105873192): SHC-transforming protein 1 isoform X1 [K06279]
  IRS2 (105864251): insulin receptor substrate 2 isoform X1 [K07187]
  MTOR (105886039): serine/threonine-protein kinase mTOR isoform X1 [K07203; EC 2.7.11.1]
  KRAS (105857286): GTPase KRas isoform X1 [K07827]
  NRAS (105878710): GTPase NRas [K07828]
  ADCY1 (105870668): LOW QUALITY PROTEIN: adenylate cyclase type 1 [K08041; EC 4.6.1.1]
  ADCY2 (105859934): adenylate cyclase type 2 [K08042; EC 4.6.1.1]
  ADCY3 (105884349): adenylate cyclase type 3 [K08043; EC 4.6.1.1]
  ADCY4 (105866617): adenylate cyclase type 4 isoform X1 [K08044; EC 4.6.1.1]
  ADCY5 (105879870): LOW QUALITY PROTEIN: adenylate cyclase type 5 [K08045; EC 4.6.1.1]
  ADCY6 (105867497): adenylate cyclase type 6 isoform X1 [K08046; EC 4.6.1.1]
  ADCY7 (105884745): adenylate cyclase type 7 isoform X1 [K08047; EC 4.6.1.1]
  ADCY8 (105882731): adenylate cyclase type 8 isoform X1 [K08048; EC 4.6.1.1]
  ADCY9 (105859653): adenylate cyclase type 9 isoform X2 [K08049; EC 4.6.1.1]
  JUNB (105885501): transcription factor jun-B [K09028]
  CREB5 (105855129): cyclic AMP-responsive element-binding protein 5 [K09047]
  CREB3L2 (105859108): cyclic AMP-responsive element-binding protein 3-like protein 2 [K09048]
  CREB3L3 (105873936): cyclic AMP-responsive element-binding protein 3-like protein 3 isoform X1 [K09048]
  CREB3 (105874305): cyclic AMP-responsive element-binding protein 3 [K09048]
  CREB3L1 (105885209): cyclic AMP-responsive element-binding protein 3-like protein 1 isoform X1 [K09048]
  CREB3L4 (105885942): cyclic AMP-responsive element-binding protein 3-like protein 4 [K09048]
  ATF6B (105858143): cyclic AMP-dependent transcription factor ATF-6 beta isoform X1 [K09049]
  POU1F1 (105859316): POU domain transcription factor, class 1 [K09363]
  IGFBP3 (105870670): insulin-like growth factor-binding protein 3 [K10138]
  STAT1 (105877906): signal transducer and activator of transcription 1-alpha/beta [K11220]
  105859421: signal transducer and activator of transcription 5A [K11223]
  STAT5B (105859420): signal transducer and activator of transcription 5B isoform X1 [K11224]
  105869145: adenylate cyclase 10 [K11265; EC 4.6.1.1]
  ADCY10 (105881883): LOW QUALITY PROTEIN: adenylate cyclase type 10 [K11265; EC 4.6.1.1]
  IRS1 (105862871): insulin receptor substrate 1 [K16172]
  IGFALS (105859593): insulin-like growth factor-binding protein complex acid labile subunit [K17256]
  105868385: insulin receptor substrate 3 [K17445]
  IRS4 (105863379): insulin receptor substrate 4 [K17446]
  SHC2 (105860825): SHC-transforming protein 2 isoform X1 [K17447]
  SHC3 (105876163): SHC-transforming protein 3 isoform X1 [K17448]
  SHC4 (105870730): SHC-transforming protein 4 isoform X1 [K17449]
  PRKCB (105879718): protein kinase C beta type isoform X1 [K19662; EC 2.7.11.13]
  PRKCG (105874723): protein kinase C gamma type [K19663; EC 2.7.11.13]
  MRAP2 (105873857): melanocortin-2 receptor accessory protein 2 [K25968]
